# RNA biosynthesis > transcriptional regulation > MYB  transcription factor superfamily > transcription factor (REVEILLE)

Organism: Arabidopsis thaliana
Source: MapMan bin assignment (PLAZA 5.0)

Genes assigned to this bin (10):
- RVE8 (Homeodomain-like superfamily protein)
- EPR1
- AT5G52660 (Homeodomain-like superfamily protein)
- RVE1 (Homeodomain-like superfamily protein)
- AT3G10113 (Homeodomain-like superfamily protein)
- RVE2 (Homeodomain-like superfamily protein)
- ASG4 (Homeodomain-like superfamily protein)
- LCL1 (LHY/CCA1-like 1)
- AT4G01280 (Homeodomain-like superfamily protein)
- CCA1 (circadian clock associated 1)

Identifier: 15.5.2.4
Parent bin: RNA biosynthesis > transcriptional regulation > MYB  transcription factor superfamily
